Biotin biosynthesis in Aquitalea magnusonii

Class: Cofactor biosynthesis. Proteins placed by automatic annotation (unreviewed entries).

Sub-pathway: 7,8-diaminononanoate from 8-amino-7-oxononanoate (SAM route)
Step 1 of 1: adenosylmethionine--8-amino-7-oxononanoate transaminase (EC 2.6.1.62). Genes: bioA (DFR38_10314, A0A318JWW3), bioA (DLM_4361, A0A3G9GY37)
  (8S)-8-amino-7-oxononanoate + S-adenosyl-L-methionine = S-adenosyl-4-methylsulfanyl-2-oxobutanoate + (7R,8S)-7,8-diammoniononanoate [RHEA:16861]

Sub-pathway: biotin from 7,8-diaminononanoate
Step 1 of 2: dethiobiotin synthase (EC 6.3.3.3). Genes: bioD (DFR38_11432, A0A318J6I9), bioD (DLM_3727, A0A3G9GN13)
  (7R,8S)-7,8-diammoniononanoate + CO2 + ATP = (4R,5S)-dethiobiotin + ADP + phosphate + 3 H(+) [RHEA:15805]
Step 2 of 2: biotin synthase (EC 2.8.1.6). Genes: bioB (DFR38_103198, A0A318JKH5), bioB (DLM_4164, A0A3G9GIL5)
  (4R,5S)-dethiobiotin + (sulfur carrier)-SH + 2 reduced [2Fe-2S]-[ferredoxin] + 2 S-adenosyl-L-methionine = (sulfur carrier)-H + biotin + 2 5'-deoxyadenosine + 2 L-methionine + 2 oxidized [2Fe-2S]-[ferredoxin] [RHEA:22060]

Not placed at a step:
Member: malonyl-[acyl-carrier protein] O-methyltransferase (EC 2.1.1.197). Genes: bioC (DFR38_103194, A0A318JPB1), bioC (DLM_4168, A0A3G9GQL4)
  malonyl-[ACP] + S-adenosyl-L-methionine = malonyl-[ACP] methyl ester + S-adenosyl-L-homocysteine [RHEA:17105]
Member: 8-amino-7-oxononanoate synthase (EC 2.3.1.47). Genes: bioF (DFR38_103197, A0A318JKJ0), bioF (DLM_4165, A0A3G9GMT6)
  6-carboxyhexanoyl-[ACP] + L-alanine + H(+) = (8S)-8-amino-7-oxononanoate + holo-[ACP] + CO2 [RHEA:42288]
Member: pimeloyl-[acyl-carrier protein] methyl ester esterase (EC 3.1.1.85). Genes: bioH (DFR38_103195, A0A318K744), bioH (DLM_4167, A0A3G9GPT6)
  6-carboxyhexanoyl-[ACP] methyl ester + H2O = 6-carboxyhexanoyl-[ACP] + methanol + H(+) [RHEA:42700]
